5-phospho-alpha-D-ribose 1-diphosphate biosynthesis in Alteripontixanthobacter maritimus

Class: Metabolic intermediate biosynthesis. Proteins placed by automatic annotation (unreviewed entries).

Sub-pathway: 5-phospho-alpha-D-ribose 1-diphosphate from D-ribose 5-phosphate (route I)
Step 1 of 1: ribose-phosphate diphosphokinase (EC 2.7.6.1). Genes: prpS (HME9302_02258, A0A369Q827)
  D-ribose 5-phosphate + ATP = 5-phospho-alpha-D-ribose 1-diphosphate + AMP + H(+) [RHEA:15609]
